Protein biosynthesis > ribosome biogenesis > large ribosomal subunit (LSU) > LSU processome > pre-60S ribosomal subunit nuclear assembly > assembly factor (NLE)
Avicennia marina, MapMan bin assignment (PLAZA 5.0)

Identifier: 17.1.2.2.1.12
Parent bin: Protein biosynthesis > ribosome biogenesis > large ribosomal subunit (LSU) > LSU processome > pre-60S ribosomal subunit nuclear assembly

Genes assigned to this bin (1):
- MSTRG.2635
